Glycolysis in Methanobrevibacter curvatus

Class: Carbohydrate degradation. Proteins placed by automatic annotation (unreviewed entries).

Sub-pathway: D-glyceraldehyde 3-phosphate from glycerone phosphate
Step 1 of 1: triose-phosphate isomerase (EC 5.3.1.1). Genes: tpiA (MBCUR_00670, A0A166E8X5)
  D-glyceraldehyde 3-phosphate = dihydroxyacetone phosphate [RHEA:18585]

Sub-pathway: pyruvate from D-glyceraldehyde 3-phosphate
Step 1 of 5: glyceraldehyde-3-phosphate dehydrogenase (phosphorylating) (EC 1.2.1.12); glyceraldehyde-3-phosphate dehydrogenase (NAD(P)(+)) (phosphorylating) (EC 1.2.1.59). Genes: gap (MBCUR_06770, A0A166BVC1)
  D-glyceraldehyde 3-phosphate + phosphate + NAD(+) = (2R)-3-phospho-glyceroyl phosphate + NADH + H(+) [RHEA:10300]
  D-glyceraldehyde 3-phosphate + phosphate + NADP(+) = (2R)-3-phospho-glyceroyl phosphate + NADPH + H(+) [RHEA:10296]
Step 2 of 5: phosphoglycerate kinase (EC 2.7.2.3). Genes: pgk (MBCUR_00680, A0A166E8Z2)
  (2R)-3-phosphoglycerate + ATP = (2R)-3-phospho-glyceroyl phosphate + ADP [RHEA:14801]
Step 3 of 5: phosphoglycerate mutase (2,3-diphosphoglycerate-dependent) (EC 5.4.2.11); phosphoglycerate mutase (2,3-diphosphoglycerate-independent) (EC 5.4.2.12). Genes: apgM_2 (MBCUR_03960, A0A166CN83), apgM_1 (MBCUR_02600, A0A166DEY3)
  (2R)-2-phosphoglycerate = (2R)-3-phosphoglycerate [RHEA:15901]
Step 4 of 5: phosphopyruvate hydratase (EC 4.2.1.11). Genes: eno (MBCUR_15080, A0A162FD24)
  (2R)-2-phosphoglycerate = phosphoenolpyruvate + H2O [RHEA:10164]
